Caprolactam degradation - Clavibacter californiensis
KEGG pathway ccaf00930
Organism: Clavibacter californiensis (Prokaryotes > Bacteria > Actinomycetota > Clavibacter)
Genes are placed on KEGG's reference pathway by orthology. The organism may not use every step.
Class: Metabolism > Xenobiotics biodegradation and metabolism

Reactions:
* Adipate semialdehyde => Adipate. Adipate semialdehyde + NADP+ + H2O <=> Adipate + NADPH + H+ (R05099, EC 1.2.1.4). Catalysed by NADP-dependent aldehyde dehydrogenase: FGD68_06105.
* Cyclohexyl isocyanide => N-Cyclohexylformamide. N-Cyclohexylformamide <=> Cyclohexyl isocyanide + H2O (R05771, EC 4.2.1.103). Catalysed by cyclohexyl-isocyanide hydratase: FGD68_04360.

Compounds on the reference map, across all species:
Cyclohexanone; Cyclohexylamine; Cyclohexanol; 2-Hydroxycyclohexan-1-one; N-(6-Aminohexanoyl)-6-aminohexanoate; epsilon-Caprolactone; 3-Oxoadipyl-CoA; 6-Aminohexanoate; Cyclohexylsulfamate; 6-Hydroxyhexan-6-olide; trans-1,2-Cyclohexanediol; 1,8-Diazacyclotetradecane-2,9-dione; Adipate semialdehyde; 6-Hydroxyhexanoic acid; Adipate; Cyclohexane-1,2-dione; epsilon-Caprolactam; Cyclohexane; N-Cyclohexylformamide; Cyclohexyl isocyanide; cis-1,2-Cyclohexanediol; Adipyl-CoA; 5-Carboxy-2-pentenoyl-CoA; (3S)-3-Hydroxyadipyl-CoA; [N-(6-Aminohexanoyl)]n; 6-Aminohexanoate cyclic oligomer

Related pathways:
* Benzoate degradation
